# Clade-specific metabolism

Organism: Beta vulgaris subsp. vulgaris
Source: MapMan bin assignment (MapMan store resource 534)

Clade-specific metabolism > Brassicaceae (7):
- bv_006600_qtrf
- bv8_191780_xjma
- bv_006300_zicc
- bv7_170820_gjwy
- bv_006310_uzha
- bv9_221940_cjwp
- bv9_219010_xzer

Identifier: 30
Child terms with annotated genes: Clade-specific metabolism > Brassicaceae (7)
